16bestgem Desmarestia herbacea MALE: Reactions with no subsystem (part 10 of 11)
Organism: Desmarestia herbacea
1064 reactions and 3218 genes.

reaction | equation | compartment | EC | gene rule | PMID
RXN-20994: 2,4-dienoyl-CoA reductase (NADPH) | a (2E,4E)-2,4-dienoyl-CoA + NADPH + H+ -> a (2E)-2-enoyl-CoA + NADP+ | cytosol | - | (D_herbacea_M_contig59_13127_1) or (D_herbacea_M_contig128_1832_1) or (D_herbacea_M_contig5_11860_1) | -
RXN-20995 | a (2E,4Z)-2,4-dienoyl-CoA + NADPH + H+ -> a (2E)-2-enoyl-CoA + NADP+ | cytosol | - | (D_herbacea_M_contig59_13127_1) or (D_herbacea_M_contig128_1832_1) or (D_herbacea_M_contig5_11860_1) | -
RXN-21028 | 3 S-adenosyl-L-methionine + arsenic triglutathione + 3 a reduced thioredoxin -> 3 S-adenosyl-L-homocysteine + trimethylarsane + 3 glutathione + 3 an oxidized thioredoxin + 3 H+ | cytosol | - | (D_herbacea_M_contig52_12240_1) or (D_herbacea_M_contig112_1129_1) | -
RXN-22327 | trimethylarsane + hydrogen peroxide -> trimethylarsine oxide + H2O | cytosol | - | - | -
RXN-21219 | bleomycin B2 + H2O -> ammonium + deamido-bleomycin B2 | cytosol | - | D_herbacea_M_contig538_12452_1 | -
RXN-21220 | bleomycin A2 + H2O -> deamido-bleomycin A2 + ammonium | cytosol | - | D_herbacea_M_contig538_12452_1 | -
RXN-21229 | hydroxypyruvate + CoA + NAD+ -> glycolyl-CoA + CO2 + NADH | cytosol | - | (D_herbacea_M_contig39_9913_1) or (D_herbacea_M_contig36_9333_1) or (D_herbacea_M_contig600_13384_1) or (D_herbacea_M_contig26_6910_1) | -
RXN-21226 | glycolyl-CoA + L-carnitine <-> O-glycolyl-L-carnitine + CoA | cytosol | - | (D_herbacea_M_contig99_16267_1 and D_herbacea_M_contig414_10535_1) or (D_herbacea_M_contig145_2646_1) or (D_herbacea_M_contig99_16267_1) or (D_herbacea_M_contig414_10535_1) or (D_herbacea_M_contig414_10536_1) | -
RXN-21230 | a 6,7-dihydropteridine -> a 7,8-dihydropteridine | cytosol | - | - | -
RXN-21266 | a purine base lesion in DNA + H2O -> a [DNA]-nucleotide-3'-phosphate + a 5'-phospho-[DNA] + 4-oxo-2-pentenal + a modified nucleobase | cytosol | - | (D_herbacea_M_contig18_4206_1) or (D_herbacea_M_contig225_6048_1) or (D_herbacea_M_contig211_5639_1) | -
RXN-21415 | menaquinone-9 [cytosol] + 5 H+ [cytosol] + NADH [cytosol] -> 4 H+ [extracellular] + menaquinol-9 [cytosol] + NAD+ [cytosol] | several | - | (D_herbacea_M_contig390_9971_1) or (D_herbacea_M_contig58_13026_1) or (D_herbacea_M_contig64_13661_1) or (D_herbacea_M_contig37_9502_1) or (D_herbacea_M_contig390_9972_1) or (D_herbacea_M_contig7_14196_1) or (D_herbacea_M_contig390_9973_1) or (D_herbacea_M_contig100_363_1) or (D_herbacea_M_contig150_2950_1) or (D_herbacea_M_contig70_14239_1) or (D_herbacea_M_contig201_5249_1) or (D_herbacea_M_contig123_1613_1) or (D_herbacea_M_contig211_5641_1) or (D_herbacea_M_contig443_10984_1) or (D_herbacea_M_contig2_4963_1) or (D_herbacea_M_contig272_7412_1) or (D_herbacea_M_contig61_13440_1) or (D_herbacea_M_contig470_11441_1) or (D_herbacea_M_contig54_12488_1) or (D_herbacea_M_contig14_2441_1) or (D_herbacea_M_contig82_15224_1) or (D_herbacea_M_contig151_2975_1) or (D_herbacea_M_contig321_8658_1) or (D_herbacea_M_contig255_6839_1) or (D_herbacea_M_contig62_13497_1) or (D_herbacea_M_contig50_11977_1) or (D_herbacea_M_contig48_11542_1 and D_herbacea_M_contig321_8658_1 and D_herbacea_M_contig150_2950_1) or (D_herbacea_M_contig470_11442_1 and D_herbacea_M_contig470_11441_1) or (D_herbacea_M_contig320_8646_1) or (D_herbacea_M_contig158_3213_1) or (D_herbacea_M_contig48_11542_1) or (D_herbacea_M_contig6_13302_1) or (D_herbacea_M_contig495_11709_1) or (D_herbacea_M_contig53_12363_1) | -
RXN-21417 | glutaramate + H2O -> glutarate + ammonium | cytosol | - | (D_herbacea_M_contig41_10423_1) or (D_herbacea_M_contig22_5870_1) or (D_herbacea_M_contig2_5003_1) or (D_herbacea_M_contig100_358_1) | -
RXN-21546 | menaquinone-9 + NADH + H+ -> menaquinol-9 + NAD+ | cytosol | - | (D_herbacea_M_contig48_11542_1 and D_herbacea_M_contig321_8658_1 and D_herbacea_M_contig150_2950_1) or (D_herbacea_M_contig17_3788_1 and D_herbacea_M_contig17_3787_1) or (D_herbacea_M_contig48_11542_1) or (D_herbacea_M_contig150_2950_1) or (D_herbacea_M_contig321_8658_1) or (D_herbacea_M_contig443_10984_1) | -
RXN-21816 | α-L-fucopyranosyl-(1→6)-D-galactopyranose + H2O -> L-fucopyranose + Galactose | cytosol | - | (D_herbacea_M_contig2_5069_1) or (D_herbacea_M_contig2_5064_1) | -
RXN-21987 | angiotensin-2 + H2O -> angiotensin-3 + L-aspartate | cytosol | - | (D_herbacea_M_contig360_9397_1) or (D_herbacea_M_contig71_14352_1) | -
RXN-2203: 2-(2'-methylthio)ethylmalate hydroxymutase | 2-[(2'-methylsulfanyl)ethyl]malate -> 3-[(2'-methylsulfanyl)ethyl]malate | cytosol | - | D_herbacea_M_contig23_6141_1 | -
RXN-22061: rxn05129 | Nω-phosphocreatine -> creatinine + phosphate | cytosol | - | - | -
RXN-22062 | Nω-phosphocreatine -> creatinine phosphate + H2O | cytosol | - | - | -
RXN-22063 | creatinine phosphate + H2O -> creatinine + phosphate | cytosol | - | - | -
RXN-22065 | GDP-α-D-glucose + α-D-mannose 1-phosphate -> α-D-glucopyranose 1-phosphate + GDP-α-D-mannose | cytosol | - | (D_herbacea_M_contig3_8071_1 and D_herbacea_M_contig3_8070_1 and D_herbacea_M_contig3_8072_1) or (D_herbacea_M_contig3_8071_1 and D_herbacea_M_contig3_8072_1) | -
RXN-22185 | arachidonoyl-CoA + L-carnitine -> O-arachidonyl-L-carnitine + CoA | cytosol | - | (D_herbacea_M_contig78_14831_1) or (D_herbacea_M_contig43_10722_1) or (D_herbacea_M_contig5_11820_1) | -
RXN-22287 | hydrosulfide <-> S2- + H+ | cytosol | - | - | -
RXN-22316 | arsenite <-> arsenite2- + H+ | cytosol | - | - | -
RXN-22317 | arsenite2- <-> arsenite3- + H+ | cytosol | - | - | -
RXN-22328 | antimonous acid <-> antimonite + 3 H+ | cytosol | - | - | -
RXN-22330 | S-adenosyl-L-methionine + arsenic triglutathione + a reduced thioredoxin + 2 H2O -> S-adenosyl-L-homocysteine + methylarsonous acid + H+ + an oxidized thioredoxin + 3 glutathione | cytosol | - | (D_herbacea_M_contig52_12240_1) or (D_herbacea_M_contig112_1129_1) | -
RXN-22318 | methylarsonous acid <-> methylarsonite + 2 H+ | cytosol | - | - | -
RXN-22348 | methylarsonic acid <-> methylarsonate + H+ | cytosol | - | - | -
RXN-22349 | dimethylarsinic acid <-> cacodylate + H+ | cytosol | - | - | -
RXN-22358 | S-adenosyl-L-methionine + roxarsone (III)-glutathione complex + H2O + a reduced thioredoxin -> S-adenosyl-L-homocysteine + 2 glutathione + methylroxarsone (III) + an oxidized thioredoxin | cytosol | - | (D_herbacea_M_contig52_12240_1) or (D_herbacea_M_contig112_1129_1) | -
RXN-22360 | 2 methylroxarsone (III) + dioxygen -> 2 methylroxarsone (V) + 2 H+ | cytosol | - | - | -
RXN-22363 | S-adenosyl-L-methionine + HAPA (III)-glutathione complex + H2O + a reduced thioredoxin -> S-adenosyl-L-homocysteine + (3-amino-4-hydroxyphenyl)(methyl)arsinous acid + 2 glutathione + an oxidized thioredoxin + H+ | cytosol | - | (D_herbacea_M_contig52_12240_1) or (D_herbacea_M_contig112_1129_1) | -
RXN-22361 | 2 (3-amino-4-hydroxyphenyl)(methyl)arsinous acid + dioxygen -> 2 (3-amino-4-hydroxyphenyl)(methyl)arsinate + 2 H+ | cytosol | - | - | -
RXN-22383 | ATP [cytosol] + a penicillin [cytosol] + H2O [cytosol] -> ADP [cytosol] + a penicillin [extracellular] + phosphate [cytosol] + H+ [cytosol] | several | - | (D_herbacea_M_contig141_2498_1) or (D_herbacea_M_contig327_8763_1) or (D_herbacea_M_contig110_1028_1 and D_herbacea_M_contig110_1038_1 and D_herbacea_M_contig168_3688_1 and D_herbacea_M_contig364_9436_1) or (D_herbacea_M_contig27_7314_1) or (D_herbacea_M_contig168_3688_1) | -
RXN-22384 | ATP [cytosol] + a macrolide antibiotic [cytosol] + H2O [cytosol] -> ADP [cytosol] + a macrolide antibiotic [extracellular] + phosphate [cytosol] + H+ [cytosol] | several | - | (D_herbacea_M_contig141_2498_1) or (D_herbacea_M_contig327_8763_1) or (D_herbacea_M_contig110_1028_1 and D_herbacea_M_contig110_1038_1 and D_herbacea_M_contig168_3688_1 and D_herbacea_M_contig364_9436_1) or (D_herbacea_M_contig27_7314_1) or (D_herbacea_M_contig168_3688_1) | -
RXN-22388 | dihydrogen phosphate <-> phosphate + H+ | cytosol | - | - | -
RXN-22389 | ATP [cytosol] + antimonous acid [cytosol] + H2O [cytosol] -> ADP [cytosol] + phosphate [cytosol] + antimonous acid [extracellular] + H+ [cytosol] | several | - | (D_herbacea_M_contig332_8906_1) or (D_herbacea_M_contig318_8506_1) or (D_herbacea_M_contig17_3829_1) or (D_herbacea_M_contig332_8907_1 and D_herbacea_M_contig332_8906_1) or (D_herbacea_M_contig332_8907_1) | -
RXN-22516 | hydroxyacetone + NADPH + H+ -> (S)-propane-1,2-diol + NADP+ | cytosol | - | (D_herbacea_M_contig193_4602_1) or (D_herbacea_M_contig74_14544_1) | -
RXN-22610 | UDP-N-acetyl-α-D-muramoyl-L-alanyl-γ-D-glutamyl-meso-2,6-diaminopimeloyl-D-alanyl-D-lactate + di-trans,octa-cis-undecaprenyl phosphate -> Und-PP-Mur2Ac-L-Ala-γ-D-Glu-DAP-D-Ala-D-Lac + UMP | cytosol | - | D_herbacea_M_contig58_13032_1 | -
RXN-22617: RXN0-5468 | a reduced thioredoxin + an organic hydroperoxide -> an oxidized thioredoxin + H2O + an alcohol | cytosol | - | (D_herbacea_M_contig2_4912_1) or (D_herbacea_M_contig314_8473_1) or (D_herbacea_M_contig5_11869_1) or (D_herbacea_M_contig141_2496_1) or (D_herbacea_M_contig197_4734_1) or (D_herbacea_M_contig71_14328_1 and D_herbacea_M_contig71_14326_1) or (D_herbacea_M_contig523_12285_1) or (D_herbacea_M_contig118_1404_1) or (D_herbacea_M_contig216_5741_1) or (D_herbacea_M_contig325_8738_1) or (D_herbacea_M_contig19_4519_1) or (D_herbacea_M_contig71_14328_1 and D_herbacea_M_contig71_14326_1 and D_herbacea_M_contig118_1404_1 and D_herbacea_M_contig141_2496_1) or (D_herbacea_M_contig118_1404_1 and D_herbacea_M_contig141_2496_1) or (D_herbacea_M_contig71_14326_1) or (D_herbacea_M_contig216_5741_1 and D_herbacea_M_contig19_4519_1) or (D_herbacea_M_contig472_11453_1) or (D_herbacea_M_contig22_5873_1) or (D_herbacea_M_contig71_14349_1) | -
RXN-22620: RXN0-267 | a reduced thioredoxin + hydrogen peroxide -> 2 H2O + an oxidized thioredoxin | cytosol | - | (D_herbacea_M_contig314_8473_1) or (D_herbacea_M_contig71_14328_1 and D_herbacea_M_contig71_14326_1) or (D_herbacea_M_contig523_12285_1) or (D_herbacea_M_contig118_1404_1) or (D_herbacea_M_contig141_2496_1) or (D_herbacea_M_contig2_4912_1) or (D_herbacea_M_contig197_4734_1) or (D_herbacea_M_contig5_11869_1) or (D_herbacea_M_contig216_5741_1) or (D_herbacea_M_contig325_8738_1) or (D_herbacea_M_contig19_4519_1) or (D_herbacea_M_contig71_14328_1 and D_herbacea_M_contig71_14326_1 and D_herbacea_M_contig118_1404_1 and D_herbacea_M_contig141_2496_1) or (D_herbacea_M_contig118_1404_1 and D_herbacea_M_contig141_2496_1) or (D_herbacea_M_contig71_14326_1) or (D_herbacea_M_contig216_5741_1 and D_herbacea_M_contig19_4519_1) or (D_herbacea_M_contig472_11453_1) or (D_herbacea_M_contig22_5873_1) or (D_herbacea_M_contig71_14349_1) | -
RXN-22623 | benzyl alcohol + NADP+ <-> benzaldehyde + NADPH + H+ | cytosol | - | D_herbacea_M_contig116_1293_1 and D_herbacea_M_contig207_5389_1 | -
RXN-22671: medium-chain fatty acid-CoA ligase | a (2E)-unsaturated fatty acid + a soluble [acyl-carrier protein] + ATP -> diphosphate + a (2E)-unsaturated fatty acyl-[acp] + AMP | cytosol | - | D_herbacea_M_contig54_12480_1 | -
RXN-22676: medium-chain fatty acid-CoA ligase | a (3R)-3-isocyanyl-fatty acid + a soluble [acyl-carrier protein] + ATP -> a (3R)-3-isocyanyl-fatty acyl-[acp] + AMP + diphosphate | cytosol | - | D_herbacea_M_contig54_12480_1 | -
RXN-22709: Dihydrofolate:NADP+ oxidoreductase | folate + NADPH + H+ -> 7,8-dihydrofolate monoglutamate + NADP+ | cytosol | - | (D_herbacea_M_contig63_13598_1) or (D_herbacea_M_contig130_2022_1) or (D_herbacea_M_contig99_16261_1) or (D_herbacea_M_contig282_7683_1) or (D_herbacea_M_contig24_6504_1) | -
RXN-19329: 5,6,7,8-Tetrahydrofolate:NADP+ oxidoreductase | 7,8-dihydrofolate monoglutamate + NADPH + H+ -> 5,6,7,8-tetrahydrofolate + NADP+ | cytosol | - | (D_herbacea_M_contig282_7683_1) or (D_herbacea_M_contig24_6504_1) or (D_herbacea_M_contig99_16261_1) or (D_herbacea_M_contig63_13598_1) or (D_herbacea_M_contig130_2022_1) | -
RXN-22715 | D-erythrose 4-phosphate <-> D-threose 4-phosphate | cytosol | - | (D_herbacea_M_contig327_8768_1 and D_herbacea_M_contig536_12438_1) or (D_herbacea_M_contig442_10983_1) or (D_herbacea_M_contig536_12438_1) or (D_herbacea_M_contig327_8768_1) | -
RXN-22773 | prenyl phosphate + ATP -> prenyl diphosphate + ADP | cytosol | - | D_herbacea_M_contig244_6570_1 | -
RXN-22895 | β-D-glucosyl-N-hexadecanoylsphingosine + H2O -> N-hexadecanoylsphingosine + D-glucopyranose | cytosol | - | D_herbacea_M_contig5_11865_1 | -
RXN-22896 | β-D-galactosyl-N-hexadecanoylsphingosine + H2O -> N-hexadecanoylsphingosine + Galactose | cytosol | - | D_herbacea_M_contig53_12398_1 | -
RXN-22897 | β-D-glucosyl-(1↔1')-N-hexadecanoylsphinganine + H2O -> N-(hexadecanoyl)-sphinganine + Galactose | cytosol | - | D_herbacea_M_contig5_11865_1 | -
RXN-22898 | β-D-galactosyl-(1↔1')-N-hexadecanoylsphinganine + H2O -> N-(hexadecanoyl)-sphinganine + Galactose | cytosol | - | D_herbacea_M_contig53_12398_1 | -
RXN-22909 | S-adenosyl-L-methionine + a pseudouridine in rRNA -> S-adenosyl-L-homocysteine + an N1-methyl-pseudouridine in rRNA + H+ | cytosol | - | D_herbacea_M_contig95_15986_1 | -
RXN-22913: 2-dehydropantoate 2-reductase | 2-dehydropantoate + NADH + H+ -> (S)-pantoate + NAD+ | cytosol | - | (D_herbacea_M_contig55_12650_1) or (D_herbacea_M_contig291_7896_1) or (D_herbacea_M_contig184_4379_1) or (D_herbacea_M_contig3_8049_1) or (D_herbacea_M_contig17_3800_1) | -
RXN-22920 | S-geranylgeranyl-L-cysteine + dioxygen + H2O -> geranylgeranal + L-cysteine + hydrogen peroxide | cytosol | - | D_herbacea_M_contig52_12226_1 | -
RXN-3701: GGTase-I | geranylgeranyl diphosphate + a protein that ends with a CaaL sequence -> a geranylgeranylated protein that ends with a CaaL sequence + diphosphate | cytosol | - | (D_herbacea_M_contig27_7288_1) or (D_herbacea_M_contig211_5632_1) or (D_herbacea_M_contig413_10524_1) or (D_herbacea_M_contig28_7593_1) or (D_herbacea_M_contig42_10591_1) | -
RXN-5482: UDP-L-rhamnose synthase | UDP-α-D-glucose + NADPH + H+ -> UDP-β-L-rhamnose + NADP+ + H2O | cytosol | - | D_herbacea_M_contig3_8044_1 | -
RXN-7673 | chlorophyllide b + geranylgeranyl diphosphate + 2 H+ <-> geranylgeranyl chlorophyll b + diphosphate | cytosol | - | D_herbacea_M_contig133_2111_1 | -
RXN-7740: pheophorbide-a,NADPH:oxygen oxidoreductase (biladiene-forming) | dioxygen + 2 a reduced ferredoxin [iron-sulfur] cluster + pheophorbide a + 2 H+ -> red chlorophyll catabolite + 2 an oxidized ferredoxin [iron-sulfur] cluster | cytosol | - | (D_herbacea_M_contig41_10497_1 and D_herbacea_M_contig74_14570_1) or (D_herbacea_M_contig14_2386_1 and D_herbacea_M_contig197_4735_1 and D_herbacea_M_contig14_2385_1) or (D_herbacea_M_contig32_8608_1) or (D_herbacea_M_contig41_10497_1 and D_herbacea_M_contig14_2385_1 and D_herbacea_M_contig197_4735_1 and D_herbacea_M_contig14_2386_1 and D_herbacea_M_contig74_14570_1) or (D_herbacea_M_contig74_14570_1) or (D_herbacea_M_contig41_10497_1) or (D_herbacea_M_contig41_10440_1) | -
RXN-7908: (6R)-6-(L-erythro-1,2-dihydroxypropyl)-5,6,7,8-tetrahydro-4a-hydroxypterin hydro-lyase [(6R)-6-(L-erythro-1,2-dihydroxypropyl)-7,8-dihydro-6H-pterin-forming] | 4a-hydroxy-L-erythro-5,6,7,8-tetrahydrobiopterin -> (6R)-L-erythro-6,7-dihydrobiopterin + H2O | cytosol | - | (D_herbacea_M_contig91_15822_1) or (D_herbacea_M_contig196_4704_1) or (D_herbacea_M_contig264_7130_1) | -
RXN-21000 | (6R)-L-erythro-6,7-dihydrobiopterin -> L-erythro-7,8-dihydrobiopterin | cytosol | - | - | -
RXN-7919 | S-(2-hydroxyacyl)glutathione + H2O -> glutathione + a 2-hydroxy carboxylate + H+ | cytosol | - | (D_herbacea_M_contig5_11917_1) or (D_herbacea_M_contig212_5658_1) or (D_herbacea_M_contig176_4073_1) | -
RXN-7948: Phosphoethanolamine phosphohydrolase | O-phosphoethanolamine + H2O -> ethanolamine + phosphate | cytosol | - | D_herbacea_M_contig276_7493_1 | -
RXN-7973: 9-cis-epoxycarotenoid dioxygenase | a 9-cis-epoxycarotenoid + dioxygen -> 2-cis,4-trans-xanthoxin + a 12'-apo-carotenal | cytosol | - | (D_herbacea_M_contig72_14443_1 and D_herbacea_M_contig407_10379_1 and D_herbacea_M_contig72_14449_1) or (D_herbacea_M_contig407_10378_1) or (D_herbacea_M_contig407_10378_1 and D_herbacea_M_contig72_14443_1 and D_herbacea_M_contig407_10379_1 and D_herbacea_M_contig72_14449_1) | -
RXN-7974: 9-cis-epoxycarotenoid dioxygenase | 9-cis-violaxanthin + dioxygen -> 2-cis,4-trans-xanthoxin + (3S,5R,6S)-5,6-epoxy-3-hydroxy-5,6-dihydro-12'-apo-β-caroten-12'-al | cytosol | - | (D_herbacea_M_contig72_14443_1 and D_herbacea_M_contig407_10379_1 and D_herbacea_M_contig72_14449_1) or (D_herbacea_M_contig407_10378_1 and D_herbacea_M_contig72_14443_1 and D_herbacea_M_contig407_10379_1 and D_herbacea_M_contig72_14449_1) or (D_herbacea_M_contig407_10378_1) | -
RXN-8001: L-Histidinol:NAD+ oxidoreductase | histidinol + 2 NAD+ + H2O -> L-histidine + 2 NADH + 3 H+ | cytosol | - | (D_herbacea_M_contig37_9508_1 and D_herbacea_M_contig37_9507_1) or (D_herbacea_M_contig467_11307_1) or (D_herbacea_M_contig130_1999_1) or (D_herbacea_M_contig37_9508_1) or (D_herbacea_M_contig37_9507_1) | -
RXN-8038: rxn11625 | all-trans neurosporene -> β-zeacarotene | cytosol | - | D_herbacea_M_contig81_15095_1 | -
RXN-19150: rxn07646 | β-zeacarotene -> 7,8-dihydro-β-carotene | cytosol | - | D_herbacea_M_contig81_15095_1 | -
RXN-8040: rxn04769 | all-trans neurosporene -> α-zeacarotene | cytosol | - | D_herbacea_M_contig81_15095_1 | -
RXN-8668: MsrA | a protein-L-methionine-(S)-S-oxide + a reduced thioredoxin -> a [protein]-L-methionine + an oxidized thioredoxin + H2O | cytosol | - | (D_herbacea_M_contig68_13957_1) or (D_herbacea_M_contig26_6975_1) or (D_herbacea_M_contig47_11345_1) or (D_herbacea_M_contig88_15536_1) or (D_herbacea_M_contig50_11967_1) or (D_herbacea_M_contig377_9652_1) or (D_herbacea_M_contig15_2861_1) or (D_herbacea_M_contig377_9652_1 and D_herbacea_M_contig68_13957_1 and D_herbacea_M_contig47_11345_1 and D_herbacea_M_contig50_11967_1) or (D_herbacea_M_contig251_6743_1) or (D_herbacea_M_contig47_11347_1) or (D_herbacea_M_contig491_11673_1) or (D_herbacea_M_contig8_14985_1) | -
RXN-8672: D-alanine:oxygen oxidoreductase (deaminating) | D-alanine + H2O + dioxygen -> pyruvate + ammonium + hydrogen peroxide | cytosol | - | D_herbacea_M_contig266_7188_1 | -
RXN-8673: sarcosine:oxygen oxidoreductase (deaminating) | sarcosine + H2O + dioxygen -> glyoxylate + methylamine + hydrogen peroxide | cytosol | - | D_herbacea_M_contig266_7188_1 | -
RXN-8674: N-ethylglycine:oxygen oxidoreductase (deaminating) | N-ethylglycine + H2O + dioxygen + H+ -> glyoxylate + ethylamine + hydrogen peroxide | cytosol | - | D_herbacea_M_contig266_7188_1 | -
RXN-8853: rxn11742 | (6R)-6-pyruvoyl-5,6,7,8-tetrahydropterin + 2 NADPH + 2 H+ -> (6R)-L-erythro-5,6,7,8-tetrahydrobiopterin + 2 NADP+ | cytosol | - | D_herbacea_M_contig54_12548_1 | -
RXN-9023: (1->4)-alpha-D-glucan:(1->4)-alpha-D-glucan 4-alpha-D-glycosyltransferase | an α-limit dextrin <-> a α-limit dextrin with short branches | cytosol | - | D_herbacea_M_contig164_3568_1 | -
3.2.1.33-RXN: amylo-1,6-glucosidase | a α-limit dextrin with short branches + H2O -> a debranched α-limit dextrin + D-glucopyranose | cytosol | - | D_herbacea_M_contig164_3568_1 | -
RXN-9356: 1-dodecanol-O-arachinoyltransferase | arachidoyl-CoA + dodecan-1-ol <-> dodecyl icosanoate + CoA | cytosol | - | (D_herbacea_M_contig520_12271_1 and D_herbacea_M_contig364_9424_1 and D_herbacea_M_contig897_15597_1 and D_herbacea_M_contig24_6473_1 and D_herbacea_M_contig897_15596_1 and D_herbacea_M_contig764_14709_1 and D_herbacea_M_contig764_14708_1) or (D_herbacea_M_contig373_9598_1 and D_herbacea_M_contig87_15484_1) or (D_herbacea_M_contig34_8996_1) or (D_herbacea_M_contig373_9598_1) or (D_herbacea_M_contig18_4204_1) or (D_herbacea_M_contig233_6325_1) or (D_herbacea_M_contig155_3107_1 and D_herbacea_M_contig155_3108_1) or (D_herbacea_M_contig24_6473_1) | -
RXN-9597: CAO (ambiguous) | a primary amine + H2O + dioxygen + H+ -> an aldehyde + ammonium + hydrogen peroxide | cytosol | - | (D_herbacea_M_contig55_12657_1) or (D_herbacea_M_contig6_13320_1) or (D_herbacea_M_contig202_5280_1) or (D_herbacea_M_contig182_4299_1) | -
RXN-9614: ADPRibase-Mn | CDP-choline + H2O -> CMP + phosphocholine + 2 H+ | cytosol | - | D_herbacea_M_contig8_15011_1 | -
RXN-9922: rxn02746 | 3-hydroxy-cis,cis-muconate <-> 2-maleylacetate | cytosol | - | - | -
RXN-9985 | H2O + a β-D-fructofuranoside -> a glycoside + β-D-fructofuranose | cytosol | - | (D_herbacea_M_contig162_3480_1 and D_herbacea_M_contig539_12464_1) or (D_herbacea_M_contig865_15465_1) | -
RXN0-1141: lipoate--GcvH protein ligase | [glycine cleavage system lipoyl-carrier protein]-L-lysine + ATP + (R)-lipoate -> AMP + diphosphate + a [glycine-cleavage complex H protein] N6-[(R)-lipoyl]-L-lysine + H+ | cytosol | - | (D_herbacea_M_contig105_645_1) or (D_herbacea_M_contig2_4819_1 and D_herbacea_M_contig6_13303_1) or (D_herbacea_M_contig9_15676_1) or (D_herbacea_M_contig79_14886_1) | -
RXN0-1281: dihydrouridine synthase | a uridine in tRNA + NADPH + H+ -> a 5,6-dihydrouridine in tRNA + NADP+ | cytosol | - | (D_herbacea_M_contig8_14999_1) or (D_herbacea_M_contig54_12549_1) or (D_herbacea_M_contig66_13842_1) or (D_herbacea_M_contig152_3017_1) or (D_herbacea_M_contig26_6908_1) or (D_herbacea_M_contig45_11059_1) | -
RXN0-1441: ADPribose ribophosphohydrolase | ADP-D-ribose + H2O -> AMP + D-ribofuranose 5-phosphate + 2 H+ | cytosol | - | (D_herbacea_M_contig59_13084_1) or (D_herbacea_M_contig208_5418_1) or (D_herbacea_M_contig58_12980_1) or (D_herbacea_M_contig8_15011_1) or (D_herbacea_M_contig33_8864_1) | -
RXN0-2661: purine-specific mismatch base pair DNA N-glycosylase | DNA with adenine:7,8-dihydro-8-oxoguanine mismatch + H2O -> a DNA containing an apurinic/apyrimidinic site + adenine | cytosol | - | (D_herbacea_M_contig225_6048_1) or (D_herbacea_M_contig22_5841_1) or (D_herbacea_M_contig102_456_1 and D_herbacea_M_contig835_15269_1 and D_herbacea_M_contig503_12015_1) | -
RXN0-267 | a reduced thioredoxin + hydrogen peroxide -> an oxidized thioredoxin + 2 H2O | cytosol | - | (D_herbacea_M_contig5_11869_1) or (D_herbacea_M_contig314_8473_1) or (D_herbacea_M_contig71_14326_1) or (D_herbacea_M_contig2_4912_1) or (D_herbacea_M_contig141_2496_1) or (D_herbacea_M_contig523_12285_1) or (D_herbacea_M_contig472_11453_1) or (D_herbacea_M_contig71_14328_1 and D_herbacea_M_contig71_14326_1) or (D_herbacea_M_contig118_1404_1) or (D_herbacea_M_contig197_4734_1) or (D_herbacea_M_contig71_14328_1 and D_herbacea_M_contig71_14326_1 and D_herbacea_M_contig118_1404_1 and D_herbacea_M_contig141_2496_1) or (D_herbacea_M_contig19_4519_1) or (D_herbacea_M_contig118_1404_1 and D_herbacea_M_contig141_2496_1) or (D_herbacea_M_contig216_5741_1) or (D_herbacea_M_contig325_8738_1) or (D_herbacea_M_contig216_5741_1 and D_herbacea_M_contig19_4519_1) or (D_herbacea_M_contig22_5873_1) or (D_herbacea_M_contig71_14349_1) | -
RXN0-300: hydroxypyruvate reductase (NADP+) | H+ + hydroxypyruvate + NADPH -> D-glycerate + NADP+ | cytosol | - | (D_herbacea_M_contig39_9921_1 and D_herbacea_M_contig39_9920_1) or (D_herbacea_M_contig39_9921_1) or (D_herbacea_M_contig39_9920_1) or (D_herbacea_M_contig116_1293_1) or (D_herbacea_M_contig207_5389_1) | -
RXN0-3241 | β-aspartyl dipeptide + H2O -> L-aspartate + a proteinogenic amino acid | cytosol | - | D_herbacea_M_contig129_1889_1 | -
RXN0-4261 | H2O + a supercoiled duplex DNA + ATP -> ADP + phosphate + 2 a single stranded DNA | cytosol | - | (D_herbacea_M_contig334_8937_1) or (D_herbacea_M_contig3_7973_1) or (D_herbacea_M_contig366_9459_1) or (D_herbacea_M_contig70_14255_1) or (D_herbacea_M_contig112_1139_1) or (D_herbacea_M_contig62_13497_1) or (D_herbacea_M_contig30_8131_1) or (D_herbacea_M_contig33_8815_1 and D_herbacea_M_contig33_8814_1 and D_herbacea_M_contig473_11463_1) or (D_herbacea_M_contig150_2954_1 and D_herbacea_M_contig56_12775_1) or (D_herbacea_M_contig187_4403_1) or (D_herbacea_M_contig103_539_1) or (D_herbacea_M_contig174_3975_1) or (D_herbacea_M_contig8_15012_1) or (D_herbacea_M_contig204_5331_1 and D_herbacea_M_contig203_5300_1) or (D_herbacea_M_contig93_15905_1) or (D_herbacea_M_contig122_1584_1) or (D_herbacea_M_contig89_15573_1 and D_herbacea_M_contig89_15581_1) or (D_herbacea_M_contig266_7175_1) or (D_herbacea_M_contig18_4231_1) or (D_herbacea_M_contig160_3435_1) or (D_herbacea_M_contig183_4348_1) or (D_herbacea_M_contig357_9288_1) or (D_herbacea_M_contig513_12148_1) or (D_herbacea_M_contig23_6147_1) or (D_herbacea_M_contig11_883_1) or (D_herbacea_M_contig67_13914_1) or (D_herbacea_M_contig216_5722_1) or (D_herbacea_M_contig5_11835_1) or (D_herbacea_M_contig37_9550_1) or (D_herbacea_M_contig2_4955_1) or (D_herbacea_M_contig661_13869_1) or (D_herbacea_M_contig51_12083_1) or (D_herbacea_M_contig164_3543_1) or (D_herbacea_M_contig38_9695_1) or (D_herbacea_M_contig53_12376_1) or (D_herbacea_M_contig105_651_1 and D_herbacea_M_contig105_650_1) or (D_herbacea_M_contig9_15706_1) or (D_herbacea_M_contig71_14331_1) or (D_herbacea_M_contig5_11815_1) or (D_herbacea_M_contig41_10454_1 and D_herbacea_M_contig41_10456_1) or (D_herbacea_M_contig333_8926_1) or (D_herbacea_M_contig271_7395_1) or (D_herbacea_M_contig103_535_1) or (D_herbacea_M_contig136_2249_1) or (D_herbacea_M_contig8_14993_1) or (D_herbacea_M_contig30_8177_1) or (D_herbacea_M_contig525_12294_1 and D_herbacea_M_contig525_12295_1) or (D_herbacea_M_contig39_9909_1) or (D_herbacea_M_contig31_8339_1) or (D_herbacea_M_contig599_13181_1 and D_herbacea_M_contig599_13182_1 and D_herbacea_M_contig599_13180_1) or (D_herbacea_M_contig542_12578_1) or (D_herbacea_M_contig441_10959_1 and D_herbacea_M_contig441_10958_1) or (D_herbacea_M_contig134_2168_1) or (D_herbacea_M_contig32_8541_1) or (D_herbacea_M_contig91_15766_1 and D_herbacea_M_contig91_15765_1 and D_herbacea_M_contig91_15767_1) or (D_herbacea_M_contig109_799_1) or (D_herbacea_M_contig272_7421_1) or (D_herbacea_M_contig71_14359_1) or (D_herbacea_M_contig171_3891_1) or (D_herbacea_M_contig525_12295_1) or (D_herbacea_M_contig6_13197_1) or (D_herbacea_M_contig93_15904_1) or (D_herbacea_M_contig7_14130_1) or (D_herbacea_M_contig384_9795_1) or (D_herbacea_M_contig21_5565_1) or (D_herbacea_M_contig91_15802_1) or (D_herbacea_M_contig89_15595_1) or (D_herbacea_M_contig38_9695_1 and D_herbacea_M_contig513_12148_1) or (D_herbacea_M_contig3_8025_1) or (D_herbacea_M_contig109_800_1) or (D_herbacea_M_contig405_10359_1) or (D_herbacea_M_contig599_13182_1 and D_herbacea_M_contig599_13180_1) or (D_herbacea_M_contig473_11463_1) or (D_herbacea_M_contig71_14324_1) or (D_herbacea_M_contig41_10456_1) or (D_herbacea_M_contig33_8815_1) or (D_herbacea_M_contig365_9451_1) or (D_herbacea_M_contig112_1093_1) or (D_herbacea_M_contig180_4270_1) or (D_herbacea_M_contig578_12963_1) or (D_herbacea_M_contig347_9118_1) or (D_herbacea_M_contig301_8207_1) or (D_herbacea_M_contig84_15296_1) or (D_herbacea_M_contig57_12843_1) | -
RXN0-4401: NADH pyrophosphatase | NADH + H2O -> AMP + reduced β-nicotinamide D-ribonucleotide + 2 H+ | cytosol | - | D_herbacea_M_contig58_12980_1 | -
RXN0-5052: aminopeptidase | an aminopeptidase substrate + H2O -> a peptide + a proteinogenic amino acid + 2 H+ | cytosol | - | (D_herbacea_M_contig533_12426_1) or (D_herbacea_M_contig4_10105_1) or (D_herbacea_M_contig62_13502_1) or (D_herbacea_M_contig376_9642_1) or (D_herbacea_M_contig54_12550_1) or (D_herbacea_M_contig90_15744_1) or (D_herbacea_M_contig538_12452_1) or (D_herbacea_M_contig48_11520_1) or (D_herbacea_M_contig32_8583_1) or (D_herbacea_M_contig275_7482_1) or (D_herbacea_M_contig247_6618_1) or (D_herbacea_M_contig7_14211_1) or (D_herbacea_M_contig70_14238_1) or (D_herbacea_M_contig247_6618_1 and D_herbacea_M_contig247_6619_1) or (D_herbacea_M_contig247_6619_1) or (D_herbacea_M_contig190_4530_1) or (D_herbacea_M_contig275_7482_1 and D_herbacea_M_contig32_8583_1) or (D_herbacea_M_contig360_9397_1) or (D_herbacea_M_contig148_2762_1) or (D_herbacea_M_contig398_10044_1) or (D_herbacea_M_contig21_5471_1 and D_herbacea_M_contig90_15744_1) | -
RXN0-5101 | N-ethylmaleimide + NADPH + H+ -> N-ethylsuccinimide + NADP+ | cytosol | - | D_herbacea_M_contig431_10797_1 | -
RXN0-5205: Zinc (Zn+2) ABC transporter | ATP [cytosol] + Zn2+ [cytosol] + H2O [cytosol] -> Zn2+ [extracellular] + ADP [cytosol] + phosphate [cytosol] + H+ [cytosol] | several | - | D_herbacea_M_contig400_10311_1 and D_herbacea_M_contig36_9375_1 and D_herbacea_M_contig36_9374_1 | -
RXN0-5234 | DL-allothreonine -> acetaldehyde + glycine | cytosol | - | (D_herbacea_M_contig79_14890_1) or (D_herbacea_M_contig61_13447_1) or (D_herbacea_M_contig42_10605_1) | -
RXN0-5330-YEAST: NADH dehydrogenase, mitochondrial | ubiquinone-6 + NADH + H+ -> NAD+ + ubiquinol-6 | cytosol | - | (D_herbacea_M_contig150_2950_1) or (D_herbacea_M_contig321_8658_1) or (D_herbacea_M_contig48_11542_1) or (D_herbacea_M_contig48_11542_1 and D_herbacea_M_contig321_8658_1 and D_herbacea_M_contig150_2950_1) or (D_herbacea_M_contig443_10984_1) or (D_herbacea_M_contig17_3788_1 and D_herbacea_M_contig17_3787_1) | -
RXN0-5419 | S-adenosyl-L-methionine + a non-methylated ribosomal protein L11 -> a methylated ribosomal protein L11 + S-adenosyl-L-homocysteine | cytosol | - | (D_herbacea_M_contig569_12840_1) or (D_herbacea_M_contig624_13543_1) or (D_herbacea_M_contig397_10028_1) | -
RXN0-5462: GTP phosphohydrolase (vesicle-releasing) | GTP + H2O -> H+ + GDP + phosphate | cytosol | - | (D_herbacea_M_contig58_13037_1) or (D_herbacea_M_contig234_6367_1) or (D_herbacea_M_contig23_6214_1 and D_herbacea_M_contig23_6213_1) or (D_herbacea_M_contig282_7696_1) or (D_herbacea_M_contig244_6574_1) or (D_herbacea_M_contig290_7871_1) or (D_herbacea_M_contig23_6214_1) or (D_herbacea_M_contig244_6574_1 and D_herbacea_M_contig282_7696_1) or (D_herbacea_M_contig133_2139_1 and D_herbacea_M_contig133_2140_1) or (D_herbacea_M_contig165_3607_1) or (D_herbacea_M_contig982_16189_1 and D_herbacea_M_contig118_1369_1) or (D_herbacea_M_contig211_5629_1 and D_herbacea_M_contig211_5628_1) or (D_herbacea_M_contig66_13835_1) or (D_herbacea_M_contig403_10339_1) or (D_herbacea_M_contig24_6449_1) or (D_herbacea_M_contig204_5325_1) or (D_herbacea_M_contig1_125_1) or (D_herbacea_M_contig247_6614_1) or (D_herbacea_M_contig88_15541_1) or (D_herbacea_M_contig138_2309_1) or (D_herbacea_M_contig165_3608_1 and D_herbacea_M_contig179_4137_1 and D_herbacea_M_contig165_3609_1) or (D_herbacea_M_contig268_7240_1) | -
RXN0-5515: phosphatidate cytidylyltransferase | CTP + a 2,3,4-saturated 1,2-diacyl-sn-glycerol 3-phosphate + H+ -> diphosphate + a CDP-2,3,4-saturated-diacylglycerol | cytosol | - | (D_herbacea_M_contig11_850_1) or (D_herbacea_M_contig89_15582_1) or (D_herbacea_M_contig68_13958_1) or (D_herbacea_M_contig54_12555_1) or (D_herbacea_M_contig3_8081_1) or (D_herbacea_M_contig71_14316_1) or (D_herbacea_M_contig260_7027_1) or (D_herbacea_M_contig8_14944_1) | -
RXN0-6359 | a sulfurated + hydrogen cyanide -> thiocyanate + H+ + an unsulfurated | cytosol | - | (D_herbacea_M_contig59_13100_1) or (D_herbacea_M_contig76_14687_1) or (D_herbacea_M_contig21_5591_1) or (D_herbacea_M_contig135_2196_1) or (D_herbacea_M_contig680_13983_1) or (D_herbacea_M_contig64_13668_1) | -
RXN-18232 | thiocyanate <-> isothiocyanate | cytosol | - | - | -
RXN0-6491: dihydroorotate dehydrogenase | a ubiquinone + (S)-dihydroorotate -> a ubiquinol + orotate | cytosol | - | D_herbacea_M_contig317_8486_1 | -
RXN0-6524 | RNase II poly-A substrate mRNA + H2O -> RNase II substrate with no poly-A tail + AMP | cytosol | - | D_herbacea_M_contig507_12048_1 | -
RXN0-6525 | mutated tRNA + H2O -> a nucleoside 5'-monophosphate | cytosol | - | D_herbacea_M_contig507_12048_1 | -
RXN0-6731: 16S rRNA (guanine1516-N2)-methyltransferase | S-adenosyl-L-methionine + a guanine1516 in 16S rRNA -> an N2-methylguanine1516 in 16S rRNA + S-adenosyl-L-homocysteine + H+ | cytosol | - | (D_herbacea_M_contig30_8178_1) or (D_herbacea_M_contig28_7577_1) or (D_herbacea_M_contig6_13190_1) | -
RXN0-7080 | CTP + 2 hydroxyl radical -> 5-hydroxy-CTP + H2O | cytosol | - | - | -
RXN197R-54 | α-L-fucopyranosyl-(1→3)-N-acetyl-D-glucosamine + H2O -> L-fucopyranose + N-Acetyl-D-glucosamine | cytosol | - | (D_herbacea_M_contig2_5064_1) or (D_herbacea_M_contig2_5069_1) | -
N-ACETYLLACTOSAMINE-SYNTHASE-RXN: Gal-T | UDP-α-D-galactose + N-Acetyl-D-glucosamine -> β-D-galactosyl-(1→4)-N-acetyl-D-glucosamine + UDP + H+ | cytosol | - | D_herbacea_M_contig167_3676_1 | -
RXN1G01-65 | S-adenosyl-L-methionine + a [phospholipid]-palmitoleate -> H+ + a [phospholipid]-8-(2-hexylcyclopropyl)octanoate + S-adenosyl-L-homocysteine | cytosol | - | D_herbacea_M_contig340_9030_1 | -
RXN1YI0-16: NAD(P)H dehydrogenase (quinone) | H+ [extracellular] + NADH [extracellular] + a plastoquinone [cytosol] -> NAD+ [extracellular] + a plastoquinol [cytosol] | several | - | (D_herbacea_M_contig115_1269_1) or (D_herbacea_M_contig340_9037_1) or (D_herbacea_M_contig18_4248_1 and D_herbacea_M_contig16_3297_1) | -
RXN3O-1070: acylglycerone-phosphate reductase | 1-(long-chain acyl)-sn-glycerol 3-phosphate + NADP+ <-> a 1-long-chain acyl-glycerone 3-phosphate + NADPH + H+ | cytosol | - | D_herbacea_M_contig44_10881_1 | -
RXN3O-9965: trans-aconitate 3-methyltransferase | S-adenosyl-L-methionine + (2R,3S)-3-isopropylmalate -> (2S,3R)-3-hydroxy-2-isopropyl-4-methoxy-4-oxobutanoate + S-adenosyl-L-homocysteine | cytosol | - | D_herbacea_M_contig27_7330_1 | -
RXN66-578: diacylglycerol cholinephosphotransferase | 1,2-dipalmitoyl-sn-glycerol + CDP-choline -> 1,2-dipalmitoyl-sn-glycero-3-phosphocholine + CMP + H+ | cytosol | - | (D_herbacea_M_contig11_850_1) or (D_herbacea_M_contig68_13958_1) or (D_herbacea_M_contig166_3626_1) or (D_herbacea_M_contig16_3405_1) | -
RXNQT-4164: 2-(3'-methylthio)propylmalate hydroxymutase | 2-[(3'-methylsulfanyl)propyl]malate -> 3-[(3'-methylsulfanyl)propyl]malate | cytosol | - | D_herbacea_M_contig23_6141_1 | -
RXNQT-4165: 3-(3'-methylthio)propylmalate oxidoreductase (decarboxylating) | 3-[(3'-methylsulfanyl)propyl]malate + NAD+ -> 6-(methylsulfanyl)-2-oxohexanoate + CO2 + NADH | cytosol | - | D_herbacea_M_contig600_13385_1 | -
RXNQT-4167: 2-(3'-methylthio)butylmalate hydroxymutase | 2-[(4'-methylsulfanyl)butyl]malate -> 3-[(4'-methylsulfanyl)butyl]malate | cytosol | - | D_herbacea_M_contig23_6141_1 | -
RXNQT-4168: 3-(4'-methylthio)butylmalate oxidoreductase (decarboxylating) | 3-[(4'-methylsulfanyl)butyl]malate + NAD+ -> 7-(methylsulfanyl)-2-oxoheptanoate + CO2 + NADH | cytosol | - | D_herbacea_M_contig600_13385_1 | -
RXNQT-4170: 2-(3'-methylthio)pentylmalate hydroxymutase | 2-[(5'-methylsulfanyl)pentyl]malate -> 3-[(5'-methylsulfanyl)pentyl]malate | cytosol | - | D_herbacea_M_contig23_6141_1 | -
RXNQT-4171: 3-(5'-methylthio)pentylmalate oxidoreductase (decarboxylating) | 3-[(5'-methylsulfanyl)pentyl]malate + NAD+ -> 8-(methylsulfanyl)-2-oxooctanoate + CO2 + NADH | cytosol | - | D_herbacea_M_contig600_13385_1 | -
RXNQT-4173: 2-(3'-methylthio)hexylmalate hydroxymutase | 2-[(6'-methylsulfanyl)hexyl]malate -> 3-[(6'-methylsulfanyl)hexyl]malate | cytosol | - | D_herbacea_M_contig23_6141_1 | -
RXNQT-4174: 3-(6'-methylthio)hexylmalate oxidoreductase (decarboxylating) | 3-[(6'-methylsulfanyl)hexyl]malate + NAD+ -> CO2 + NADH + 9-(methylsulfanyl)-2-oxononanoate | cytosol | - | D_herbacea_M_contig600_13385_1 | -
RXNQT-4176: 2-(3'-methylthio)heptylmalate hydroxymutase | 2-[(7'-methylsulfanyl)heptyl]malate -> 3-[(7'-methylsulfanyl)heptyl]malate | cytosol | - | D_herbacea_M_contig23_6141_1 | -
RXNQT-4178: 3-(7'-methylthio)heptylmalate oxidoreductase (decarboxylating) | 3-[(7'-methylsulfanyl)heptyl]malate + NAD+ -> CO2 + 10-(methylsulfanyl)-2-oxodecanoate + NADH | cytosol | - | D_herbacea_M_contig600_13385_1 | -
S-2-HYDROXY-ACID-OXIDASE-RXN: (S)-2-hydroxy-acid oxidase | dioxygen + an (S)-2-hydroxycarboxylate -> hydrogen peroxide + a 2-oxo carboxylate | cytosol | - | (D_herbacea_M_contig486_11590_1) or (D_herbacea_M_contig542_12578_1) or (D_herbacea_M_contig260_7044_1) or (D_herbacea_M_contig135_2206_1) or (D_herbacea_M_contig486_11590_1 and D_herbacea_M_contig135_2206_1) | -
S-ALKYLCYSTEINE-LYASE-RXN: S-alkyl-L-cysteinase | an S-alkyl-L-cysteine + H2O -> an alkyl-thiol + pyruvate + ammonium | cytosol | - | (D_herbacea_M_contig140_2450_1) or (D_herbacea_M_contig85_15358_1) or (D_herbacea_M_contig78_14772_1) or (D_herbacea_M_contig28_7608_1) or (D_herbacea_M_contig91_15794_1) | -
SEPIAPTERIN-REDUCTASE-RXN: 7,8-Dihydrobiopterin:NADP+ oxidoreductase | H+ + sepiapterin + NADPH -> L-erythro-7,8-dihydrobiopterin + NADP+ | cytosol | - | D_herbacea_M_contig54_12548_1 | -